Efcab2
Organism: Mus musculus (translated from human by orthology)
Identifier: Q9CQ46
Protein name: Dynein regulatory complex protein 8

Regulation collected from pathway and interaction resources:
Ar (Androgen receptor) regulates transcription of Efcab2 [HTRIdb; PMID 20610535]
Foxp3 (Forkhead box protein P3) regulates transcription of Efcab2 [HTRIdb; PMID 20554955]
Gata2 (Endothelial transcription factor GATA-2) represses transcription of Efcab2 [ORegAnno, PAZAR, DoRothEA confidence A; PMID 22951020]